Organism: Calamus simplicifolius
Source: MapMan bin assignment (PLAZA 5.0)

Atypical quiescin sulfhydryl oxidase (2):
CALSI_Maker00035128 CALSI_Maker00011856

MapMan bin: Protein modification > cysteine disulfide formation > apoplast
Identifier: 18.12.4
Parent bin: Protein modification > cysteine disulfide formation
Child terms with annotated genes: Protein modification > cysteine disulfide formation > apoplast > atypical quiescin sulfhydryl oxidase (QSOX) (2)
